EMBL GEMs Nitrobacter vulgaris Ab1: Threonine and Lysine Metabolism
Organism: Nitrobacter vulgaris Ab1
13 reactions and 14 genes.
The model file names no subsystems; reactions are grouped by the subsystem or pathway that their identifiers have in BiGG, VMH, KEGG or MetaCyc, so a group may be only a fragment of its pathway.

- L-Aspartate + ATP ⇌ 4-Phospho-L-aspartate + ADP in the cytosol. Aspartate kinase (EC 2.7.2.4), encoded by WP_079445447.1.
- L-Aspartate 4-semialdehyde + Nicotinamide adenine dinucleotide phosphate + Phosphate ⇌ 4-Phospho-L-aspartate + H+ + Nicotinamide adenine dinucleotide phosphate - reduced in the cytosol. Aspartate-semialdehyde dehydrogenase (EC 1.2.1.11), encoded by WP_079448057.1.
- L-Allo-threonine + Nicotinamide adenine dinucleotide phosphate ⇌ L-2-Amino-3-oxobutanoate + H+ + Nicotinamide adenine dinucleotide phosphate - reduced in the cytosol. L-allo-threonine dehydrogenase (EC 1.1.1.381), no gene assigned.
- L-Homoserine + Nicotinamide adenine dinucleotide phosphate ⇌ L-Aspartate 4-semialdehyde + H+ + Nicotinamide adenine dinucleotide phosphate - reduced in the cytosol. Homoserine dehydrogenase (NADPH) (EC 1.1.1.3), encoded by WP_079446790.1.
- L-Aspartate 4-semialdehyde + Pyruvate → 2,3-Dihydrodipicolinate + H+ + 2 H2O in the cytosol. Dihydrodipicolinate synthase, encoded by WP_079446715.1.
- 2,3-Dihydrodipicolinate + H+ + Nicotinamide adenine dinucleotide phosphate - reduced → Nicotinamide adenine dinucleotide phosphate + 2,3,4,5-Tetrahydrodipicolinate in the cytosol. Dihydrodipicolinate reductase (NADPH) (EC 1.3.1.26), encoded by WP_079445215.1.
- H2O + Succinyl-CoA + 2,3,4,5-Tetrahydrodipicolinate → Coenzyme A + N-Succinyl-2-L-amino-6-oxoheptanedioate in the cytosol. Tetrahydrodipicolinate succinylase (EC 2.3.1.117), encoded by WP_079448224.1.
- 2-Oxoglutarate + N-Succinyl-LL-2,6-diaminoheptanedioate ⇌ L-Glutamate + N-Succinyl-2-L-amino-6-oxoheptanedioate in the cytosol. Succinyldiaminopimelate transaminase (EC 2.6.1.17), encoded by WP_079445146.1 or WP_079445688.1 or WP_087881129.1.
- ATP + L-Homoserine → ADP + H+ + O-Phospho-L-homoserine in the cytosol. Homoserine kinase (EC 2.7.1.39), encoded by WP_079448250.1.
- H2O + O-Phospho-L-homoserine → Phosphate + L-Threonine in the cytosol. Threonine synthase (EC 4.2.3.1), encoded by WP_087881088.1.
- H2O + N-Succinyl-LL-2,6-diaminoheptanedioate → LL-2,6-Diaminoheptanedioate + Succinate in the cytosol. Succinyl-diaminopimelate desuccinylase (EC 3.5.1.18), encoded by WP_079448223.1.
- LL-2,6-Diaminoheptanedioate ⇌ Meso-2,6-Diaminoheptanedioate in the cytosol. Diaminopimelate epimerase (EC 5.1.1.7), encoded by WP_079448042.1.
- Meso-2,6-Diaminoheptanedioate + H+ → CO2 + L-Lysine in the cytosol. Diaminopimelate decarboxylase (EC 4.1.1.20), encoded by WP_079447865.1.